Path2Models BMID000000141615: Dioxin degradation
Organism: Treponema paraluiscuniculi (strain Cuniculi A)
1 reaction.
The model assigns no subsystems; reactions are grouped by the KEGG pathway of their KEGG reaction, so a group may be only a fragment of its pathway. Arrows are two-way because the pipeline did not curate directions.

1. acetaldehyde:NAD+ oxidoreductase (CoA-acetylating), EC 1.2.1.10
   H(+) + NADH(2-) + acetyl-CoA(4-) ⇌ CoA + acetaldehyde + NAD(+)  (intracellular)